Fatty acid elongation - Mizuhopecten yessoensis (Yesso scallop)
KEGG pathway myi00062
Organism: Mizuhopecten yessoensis (Yesso scallop) (Eukaryotes > Animals > other Protostomes > Mollusks)
Projected from a reference pathway through KEGG orthologs, so not all of it need apply to this organism.
Class: Metabolism > Lipid metabolism

## Fatty acid elongation in mitochondria (module M00085, complete in this genome)
1) Acyl-CoA + Acetyl-CoA => 3-Oxoacyl-CoA. Acyl-CoA + Acetyl-CoA <=> CoA + 3-Oxoacyl-CoA (R00391, EC 2.3.1.16). Catalysed by acetyl-CoA acyltransferase 2: 110448414; acetyl-CoA acyltransferase: 110448332.
2) 3-Oxoacyl-CoA <=> (3S)-3-Hydroxyacyl-CoA. (3S)-3-Hydroxyacyl-CoA + NAD+ <=> 3-Oxoacyl-CoA + NADH + H+ (R01778, EC 1.1.1.35). Catalysed by 3-hydroxyacyl-CoA dehydrogenase: 110451237.
3) (3S)-3-Hydroxyacyl-CoA <=> trans-2,3-Dehydroacyl-CoA. (3S)-3-Hydroxyacyl-CoA <=> trans-2,3-Dehydroacyl-CoA + H2O (R02685, EC 4.2.1.17). Catalysed by enoyl-CoA hydratase: 110448572.
4) trans-2,3-Dehydroacyl-CoA => Acyl-CoA. Acyl-CoA + NADP+ <=> trans-2,3-Dehydroacyl-CoA + NADPH + H+ (R07162, EC 1.3.1.38). Catalysed by mitochondrial enoyl-[acyl-carrier protein] reductase / trans-2-enoyl-CoA reductase: 110465409.
5) From the substrate of step 1: Butanoyl-CoA + Acetyl-CoA => 3-Oxohexanoyl-CoA. Acetyl-CoA + Butanoyl-CoA <=> CoA + 3-Oxohexanoyl-CoA (R01177, EC 2.3.1.16). Catalysed by acetyl-CoA acyltransferase 2: 110448414; acetyl-CoA acyltransferase: 110448332.
6) 3-Oxohexanoyl-CoA <=> (S)-Hydroxyhexanoyl-CoA. (S)-Hydroxyhexanoyl-CoA + NAD+ <=> 3-Oxohexanoyl-CoA + NADH + H+ (R04748, EC 1.1.1.35). Catalysed by 3-hydroxyacyl-CoA dehydrogenase: 110451237.
7) (S)-Hydroxyhexanoyl-CoA <=> trans-Hex-2-enoyl-CoA. (S)-Hydroxyhexanoyl-CoA <=> trans-Hex-2-enoyl-CoA + H2O (R04749, EC 4.2.1.17). Catalysed by enoyl-CoA hydratase: 110448572.
8) trans-Hex-2-enoyl-CoA => Hexanoyl-CoA. trans-Hex-2-enoyl-CoA + NADPH + H+ <=> Hexanoyl-CoA + NADP+ (R06985, EC 1.3.1.38). Catalysed by mitochondrial enoyl-[acyl-carrier protein] reductase / trans-2-enoyl-CoA reductase: 110465409.
9) Hexanoyl-CoA + Acetyl-CoA => 3-Oxooctanoyl-CoA. Hexanoyl-CoA + Acetyl-CoA <=> CoA + 3-Oxooctanoyl-CoA (R04747, EC 2.3.1.16). Catalysed by acetyl-CoA acyltransferase 2: 110448414; acetyl-CoA acyltransferase: 110448332.
10) 3-Oxooctanoyl-CoA <=> (S)-3-Hydroxyoctanoyl-CoA. (S)-3-Hydroxyoctanoyl-CoA + NAD+ <=> 3-Oxooctanoyl-CoA + NADH + H+ (R04745, EC 1.1.1.35). Catalysed by 3-hydroxyacyl-CoA dehydrogenase: 110451237.
11) (S)-3-Hydroxyoctanoyl-CoA <=> trans-Oct-2-enoyl-CoA. (S)-3-Hydroxyoctanoyl-CoA <=> trans-Oct-2-enoyl-CoA + H2O (R04746, EC 4.2.1.17). Catalysed by enoyl-CoA hydratase: 110448572.
12) trans-Oct-2-enoyl-CoA => Octanoyl-CoA. Octanoyl-CoA + NADP+ <=> trans-Oct-2-enoyl-CoA + NADPH + H+ (R03776, EC 1.3.1.38). Catalysed by mitochondrial enoyl-[acyl-carrier protein] reductase / trans-2-enoyl-CoA reductase: 110465409.
13) Octanoyl-CoA + Acetyl-CoA => 3-Oxodecanoyl-CoA. Octanoyl-CoA + Acetyl-CoA <=> CoA + 3-Oxodecanoyl-CoA (R03778, EC 2.3.1.16). Catalysed by acetyl-CoA acyltransferase 2: 110448414; acetyl-CoA acyltransferase: 110448332.
14) 3-Oxodecanoyl-CoA <=> (S)-Hydroxydecanoyl-CoA. (S)-Hydroxydecanoyl-CoA + NAD+ <=> 3-Oxodecanoyl-CoA + NADH + H+ (R04743, EC 1.1.1.35). Catalysed by 3-hydroxyacyl-CoA dehydrogenase: 110451237.
15) (S)-Hydroxydecanoyl-CoA <=> trans-Dec-2-enoyl-CoA. (S)-Hydroxydecanoyl-CoA <=> trans-Dec-2-enoyl-CoA + H2O (R04744, EC 4.2.1.17). Catalysed by enoyl-CoA hydratase: 110448572.
16) trans-Dec-2-enoyl-CoA => Decanoyl-CoA. Decanoyl-CoA + NADP+ <=> trans-Dec-2-enoyl-CoA + NADPH + H+ (R04753, EC 1.3.1.38). Catalysed by mitochondrial enoyl-[acyl-carrier protein] reductase / trans-2-enoyl-CoA reductase: 110465409.
17) Decanoyl-CoA + Acetyl-CoA => 3-Oxododecanoyl-CoA. Decanoyl-CoA + Acetyl-CoA <=> CoA + 3-Oxododecanoyl-CoA (R04742, EC 2.3.1.16). Catalysed by acetyl-CoA acyltransferase 2: 110448414; acetyl-CoA acyltransferase: 110448332.
18) 3-Oxododecanoyl-CoA <=> (S)-3-Hydroxydodecanoyl-CoA. (S)-3-Hydroxydodecanoyl-CoA + NAD+ <=> 3-Oxododecanoyl-CoA + NADH + H+ (R04741, EC 1.1.1.35). Catalysed by 3-hydroxyacyl-CoA dehydrogenase: 110451237.
19) (S)-3-Hydroxydodecanoyl-CoA <=> 2-trans-Dodecenoyl-CoA. (S)-3-Hydroxydodecanoyl-CoA <=> 2-trans-Dodecenoyl-CoA + H2O (R04170, EC 4.2.1.17). Catalysed by enoyl-CoA hydratase: 110448572.
20) 2-trans-Dodecenoyl-CoA => Lauroyl-CoA. Lauroyl-CoA + NADP+ <=> 2-trans-Dodecenoyl-CoA + NADPH + H+ (R03856, EC 1.3.1.38). Catalysed by mitochondrial enoyl-[acyl-carrier protein] reductase / trans-2-enoyl-CoA reductase: 110465409.
21) Lauroyl-CoA + Acetyl-CoA => 3-Oxotetradecanoyl-CoA. Lauroyl-CoA + Acetyl-CoA <=> CoA + 3-Oxotetradecanoyl-CoA (R03858, EC 2.3.1.16). Catalysed by acetyl-CoA acyltransferase 2: 110448414; acetyl-CoA acyltransferase: 110448332.
22) 3-Oxotetradecanoyl-CoA <=> (S)-3-Hydroxytetradecanoyl-CoA. (S)-3-Hydroxytetradecanoyl-CoA + NAD+ <=> 3-Oxotetradecanoyl-CoA + NADH (R04739, EC 1.1.1.35). Catalysed by 3-hydroxyacyl-CoA dehydrogenase: 110451237.
23) (S)-3-Hydroxytetradecanoyl-CoA <=> trans-Tetradec-2-enoyl-CoA. (S)-3-Hydroxytetradecanoyl-CoA <=> trans-Tetradec-2-enoyl-CoA + H2O (R04740, EC 4.2.1.17). Catalysed by enoyl-CoA hydratase: 110448572.
24) trans-Tetradec-2-enoyl-CoA => Tetradecanoyl-CoA. Tetradecanoyl-CoA + NADP+ <=> trans-Tetradec-2-enoyl-CoA + NADPH + H+ (R03989, EC 1.3.1.38). Catalysed by mitochondrial enoyl-[acyl-carrier protein] reductase / trans-2-enoyl-CoA reductase: 110465409.
25) Tetradecanoyl-CoA + Acetyl-CoA => 3-Oxopalmitoyl-CoA. Tetradecanoyl-CoA + Acetyl-CoA <=> CoA + 3-Oxopalmitoyl-CoA (R03991, EC 2.3.1.16). Catalysed by acetyl-CoA acyltransferase 2: 110448414; acetyl-CoA acyltransferase: 110448332.
26) 3-Oxopalmitoyl-CoA <=> (S)-3-Hydroxyhexadecanoyl-CoA. (S)-3-Hydroxyhexadecanoyl-CoA + NAD+ <=> 3-Oxopalmitoyl-CoA + NADH + H+ (R04737, EC 1.1.1.35). Catalysed by 3-hydroxyacyl-CoA dehydrogenase: 110451237.
27) (S)-3-Hydroxyhexadecanoyl-CoA <=> trans-Hexadec-2-enoyl-CoA. (S)-3-Hydroxyhexadecanoyl-CoA <=> trans-Hexadec-2-enoyl-CoA + H2O (R04738, EC 4.2.1.17). Catalysed by enoyl-CoA hydratase: 110448572.
28) trans-Hexadec-2-enoyl-CoA => Palmitoyl-CoA. Palmitoyl-CoA + NADP+ <=> trans-Hexadec-2-enoyl-CoA + NADPH + H+ (R01278, EC 1.3.1.38). Catalysed by mitochondrial enoyl-[acyl-carrier protein] reductase / trans-2-enoyl-CoA reductase: 110465409.

## Further reactions
- Palmitoyl-CoA => Hexadecanoic acid. Palmitoyl-CoA + H2O <=> CoA + Hexadecanoic acid (R01274, EC 3.1.2.2, 3.1.2.22). Catalysed by acyl-coenzyme A thioesterase 1/2/4: 110441964, 110441972, 110444938, 110441742, 110466643, 110461867; palmitoyl-protein thioesterase: 110441359, 110447547, 110444893, 110441806.
- Malonyl-CoA + Very-long-chain acyl-CoA => Very-long-chain 3-oxoacyl-CoA. Very-long-chain acyl-CoA + Malonyl-CoA <=> Very-long-chain 3-oxoacyl-CoA + CO2 + CoA (R10825, EC 2.3.1.199). Catalysed by elongation of very long chain fatty acids protein 6: 110453678; elongation of very long chain fatty acids protein 5: 110442172, 110453659, 110444690; elongation of very long chain fatty acids protein 4: 110445441, 110445491, 110461521, 110461559; elongation of very long chain fatty acids protein 7: 110463293, 110456741.
- Very-long-chain 3-oxoacyl-CoA => Very-long-chain (3R)-3-hydroxyacyl-CoA. Very-long-chain (3R)-3-hydroxyacyl-CoA + NADP+ <=> Very-long-chain 3-oxoacyl-CoA + NADPH + H+ (R10826, EC 1.1.1.330). Catalysed by 17beta-estradiol 17-dehydrogenase / very-long-chain 3-oxoacyl-CoA reductase: 110454786.
- Very-long-chain (3R)-3-hydroxyacyl-CoA => Very-long-chain trans-2,3-dehydroacyl-CoA. Very-long-chain (3R)-3-hydroxyacyl-CoA <=> Very-long-chain trans-2,3-dehydroacyl-CoA + H2O (R10827, EC 4.2.1.134). Catalysed by very-long-chain (3R)-3-hydroxyacyl-CoA dehydratase: 110445680, 110458019.
- Very-long-chain trans-2,3-dehydroacyl-CoA => Long-chain acyl-CoA. Very-long-chain acyl-CoA + NADP+ <=> Very-long-chain trans-2,3-dehydroacyl-CoA + NADPH + H+ (R10828, EC 1.3.1.93). Catalysed by very-long-chain enoyl-CoA reductase: 110461543.
- Long-chain acyl-CoA => Long-chain fatty acid. Long-chain acyl-CoA + H2O <=> Long-chain fatty acid + CoA (R09450, EC 3.1.2.2). Catalysed by acyl-coenzyme A thioesterase 1/2/4: 110441964, 110441972, 110444938, 110441742, 110466643, 110461867.

## Modules complete in this genome
- Fatty acid elongation in endoplasmic reticulum (M00415)
- Fatty acid elongation in mitochondria (M00085)
